Organism: Paenibacillus graminis. Proteins placed by automatic annotation (unreviewed entries).

Member: 6-carboxytetrahydropterin synthase (EC 4.1.2.50). Genes: PGRAT_16835 (A0A089MC81)
  7,8-dihydroneopterin 3'-triphosphate + H2O = 6-carboxy-5,6,7,8-tetrahydropterin + triphosphate + acetaldehyde + 2 H(+) [RHEA:27966]
Member: 7-carboxy-7-deazaguanine synthase (EC 4.3.99.3). Genes: queE (PGRAT_16830, A0A089M7A6)
  6-carboxy-5,6,7,8-tetrahydropterin + H(+) = 7-carboxy-7-carbaguanine + NH4(+) [RHEA:27974]
Member: 7-cyano-7-deazaguanine synthase (EC 6.3.4.20). Genes: queC (PGRAT_16840, A0A089NJ58)
  7-carboxy-7-carbaguanine + NH4(+) + 2 ATP = 7-cyano-7-carbaguanine + 2 AMP + 2 diphosphate + 2 H(+) [RHEA:27982]

Pathway: 7-cyano-7-deazaguanine biosynthesis (purine metabolism) in Paenibacillus graminis.
